MapMan bin: Cell cycle > mitosis and meiosis > meiotic recombination > meiotic crossover > class II interference-insensitive crossover pathway > MUS81-dependent pathway > MUS81-EME1 Holliday junction cleavage heterodimer > EME1 component
Species: Arabidopsis thaliana
Database: MapMan bin assignment (Mercator4 X4, Ensembl Plants 39)
Identifier: 13.3.6.5.2.1.1.2
Parent bin: Cell cycle > mitosis and meiosis > meiotic recombination > meiotic crossover > class II interference-insensitive crossover pathway > MUS81-dependent pathway > MUS81-EME1 Holliday junction cleavage heterodimer

Genes assigned to this bin (2):
- EME1A (essential meiotic endonuclease 1A)
- EME1B (essential meiotic endonuclease 1B)
